Stilbenoid, diarylheptanoid and gingerol biosynthesis - Populus euphratica (Euphrates poplar)
KEGG pathway peu00945
Organism: Populus euphratica (Euphrates poplar) (Eukaryotes > Plants > Eudicots > Willow family)
Derived from the reference map by orthology, which does not show that the pathway is active here.
Class: Metabolism > Biosynthesis of other secondary metabolites

## Reactions
* Cinnamoyl-CoA => p-Coumaroyl-CoA. Cinnamoyl-CoA + [Reduced NADPH---hemoprotein reductase] + Oxygen <=> p-Coumaroyl-CoA + [Oxidized NADPH---hemoprotein reductase] + H2O (R08815, EC 1.14.14.91). Catalysed by trans-cinnamate 4-monooxygenase: C4H (105123239), 105120907, 105137660, 105118872.
* p-Coumaroyl-CoA => 4-Coumaroylshikimate. p-Coumaroyl-CoA + Shikimate <=> CoA + 4-Coumaroylshikimate (R02416, EC 2.3.1.133). Catalysed by shikimate O-hydroxycinnamoyltransferase: 105132658, 105134821, 105138032, 105138033, 105113952, SHT (105121160), 105121192, 105121198, 105130714, 105130715, 105130717, 105137297, 105107802, 105134196, 105134197, 105108969, 105134310, 105119631, 105115892, 105115893, 105118611, 105122903, 105129281.
* 4-Coumaroylshikimate => 5-O-Caffeoylshikimic acid. 4-Coumaroylshikimate + [Reduced NADPH---hemoprotein reductase] + Oxygen <=> 5-O-Caffeoylshikimic acid + [Oxidized NADPH---hemoprotein reductase] + H2O (R06582, EC 1.14.14.96). Catalysed by 5-O-(4-coumaroyl)-D-quinate 3'-monooxygenase: 105136908, 105137345.
* 5-O-Caffeoylshikimic acid => Caffeoyl-CoA. 5-O-Caffeoylshikimic acid + CoA <=> Caffeoyl-CoA + Shikimate (R07433, EC 2.3.1.133). Catalysed by shikimate O-hydroxycinnamoyltransferase: 105132658, 105134821, 105138032, 105138033, 105113952, SHT, 105121192, 105121198, 105130714, 105130715, 105130717, 105137297, 105107802, 105134196, 105134197, 105108969, 105134310, 105119631, 105115892, 105115893, 105118611, 105122903, 105129281.
* Caffeoyl-CoA => Feruloyl-CoA. S-Adenosyl-L-methionine + Caffeoyl-CoA <=> S-Adenosyl-L-homocysteine + Feruloyl-CoA (R01942, EC 2.1.1.104). Catalysed by caffeoyl-CoA O-methyltransferase: CCOAOMT1 (105108214), 105114140, 105125580, 105123829, 105107779.
* p-Coumaroyl-CoA => p-Coumaroyl quinic acid. p-Coumaroyl-CoA + Quinate <=> CoA + p-Coumaroyl quinic acid (R07432, EC 2.3.1.133). Catalysed by shikimate O-hydroxycinnamoyltransferase: 105132658, 105134821, 105138032, 105138033, 105113952, SHT, 105121192, 105121198, 105130714, 105130715, 105130717, 105137297, 105107802, 105134196, 105134197, 105108969, 105134310, 105119631, 105115892, 105115893, 105118611, 105122903, 105129281.
* p-Coumaroyl quinic acid => Chlorogenate. p-Coumaroyl quinic acid + [Reduced NADPH---hemoprotein reductase] + Oxygen <=> Chlorogenate + [Oxidized NADPH---hemoprotein reductase] + H2O (R04342, EC 1.14.14.96). Catalysed by 5-O-(4-coumaroyl)-D-quinate 3'-monooxygenase: 105136908, 105137345.
* Chlorogenate => Caffeoyl-CoA. Caffeoyl-CoA + Quinate <=> CoA + Chlorogenate (R01945, EC 2.3.1.133). Catalysed by shikimate O-hydroxycinnamoyltransferase: 105132658, 105134821, 105138032, 105138033, 105113952, SHT, 105121192, 105121198, 105130714, 105130715, 105130717, 105137297, 105107802, 105134196, 105134197, 105108969, 105134310, 105119631, 105115892, 105115893, 105118611, 105122903, 105129281.
